Gut microbiome atlas model msp_1374: Alanine, aspartate and glutamate metabolism
Organism: unclassified Clostridiales 2 (metagenomic species pangenome msp_1374)
9 reactions.
The model file names no subsystems; reactions are grouped by the subsystem or pathway that their identifiers have in BiGG, VMH, KEGG or MetaCyc, so a group may be only a fragment of its pathway.

- NADPH + 2-Oxoglutarate + L-Glutamine + H+ => NADP + 2 L-Glutamate in the cytosol. L-Glutamate:NADP+ oxidoreductase (transaminating) (EC 1.4.1.13), no gene assigned.
- L-Glutamate + H+ => CO2 + GABA in the cytosol. L-Glutamate 1-carboxy-lyase (EC 4.1.1.15, 4.1.1.19), no gene assigned.
- 2-Oxoglutarate + GABA <=> L-Glutamate + 4-Oxobutanoate in the cytosol. 4-Aminobutanoate:2-oxoglutarate aminotransferase (EC 2.6.1.19), no gene assigned.
- 2-Oxoglutarate + L-Aspartate <=> L-Glutamate + Oxaloacetate in the cytosol. L-Aspartate:2-oxoglutarate aminotransferase (EC 2.6.1.1), no gene assigned.
- NADPH + NH3 + 2-Oxoglutarate + H+ => H2O + NADP + L-Glutamate in the cytosol. L-Glutamate:NADP+ oxidoreductase (deaminating) (EC 1.4.1.3, 1.4.1.4), no gene assigned.
- H2O + ATP + L-Aspartate + L-Glutamine => PPi + AMP + L-Glutamate + L-Asparagine in the cytosol. L-aspartate:L-glutamine amido-ligase (AMP-forming) (EC 6.3.5.4), no gene assigned.
- L-Glutamine + D-fructose-6-phosphate => L-Glutamate + D-Glucosamine phosphate in the cytosol. L-Glutamine:D-fructose-6-phosphate aminotransferase (hexose (EC 2.6.1.16), no gene assigned.
- ATP + L-Aspartate + Citrulline <=> PPi + AMP + L-Argininosuccinate in the cytosol. L-Citrulline:L-aspartate ligase (AMP-forming) (EC 6.3.4.5), no gene assigned.
- L-Argininosuccinate => L-Arginine + Fumarate in the cytosol. N-(L-Argininosuccinate) arginie-lyase (EC 4.3.2.1), no gene assigned.